EMBL GEMs Robiginitalea myxolifaciens DSM 21019: genome-scale metabolic model of Robiginitalea myxolifaciens DSM 21019
Built automatically with CarveMe from the RefSeq genome (Machado et al. 2018, PMID 30192979).

The model has 1451 reactions, 1071 metabolites and 594 genes. Metabolites by compartment: cytosol 768, periplasm 169, extracellular space 134.
The model file names no subsystems; reactions are grouped by the subsystem or pathway that their identifiers have in BiGG, VMH, KEGG or MetaCyc, so a group may be only a fragment of its pathway.

Subsystems (reactions, genes):
- Exchange and demand reactions: 133, 0
- Cofactor and Prosthetic Group Biosynthesis: 109, 90
- Cell Envelope Biosynthesis: 106, 35
- Glycerophospholipid metabolism: 102, 9
- Transport, Inner Membrane: 90, 25
- Nucleotide Salvage Pathway: 87, 43
- Alternate Carbon Metabolism: 63, 54
- Transport, Outer Membrane Porin: 59, 5
- Lipopolysaccharide Biosynthesis / Recycling: 57, 26
- Transport: 49, 26
- Membrane Lipid Metabolism: 43, 20
- Transport, extracellular: 35, 14
- Murein Recycling: 31, 19
- Inorganic Ion Transport and Metabolism: 23, 15
- Purine and Pyrimidine Biosynthesis: 22, 21
- Reactions with no subsystem: 22, 17
- Methionine Metabolism: 20, 12
- Glycolysis / Gluconeogenesis: 20, 24
- Tyrosine, Tryptophan, and Phenylalanine Metabolism: 18, 22
- Valine, leucine, and isoleucine metabolism: 17, 15
- Arginine and proline metabolism: 17, 18
- Transport, Outer Membrane: 14, 9
- Histidine metabolism: 14, 13
- Cysteine Metabolism: 13, 18
- Oxidative Phosphorylation: 13, 12
- Threonine and Lysine Metabolism: 12, 15
- Lysine metabolism: 11, 4
- Folate Metabolism: 11, 7
- Pentose phosphate pathway: 11, 11
- Murein Biosynthesis: 11, 5
- Amino acids and related molecules: 10, 5
- Membrane Metabolism: 10, 0
- Citric Acid Cycle: 9, 11
- Glycine and Serine Metabolism: 8, 11
- Alanine and Aspartate Metabolism: 7, 10
- Tyrosine metabolism: 6, 3
- Lipids: 6, 5
- Nitrogen metabolism: 6, 3
- Glutamate metabolism: 6, 8
- 4 hydroxyphenylacetate catabolism: 5, 2
- Pyruvate metabolism: 5, 5
- Sulfur metabolism: 5, 1
- Aromatic Compound degradation: 5, 0
- Valine, leucine and isoleucine degradation: 5, 3
- NAD Metabolism: 5, 4
- Amino Acid Metabolism: 4, 4
- Pyrimidine metabolism: 4, 3
- Glyoxylate and dicarboxylate metabolism: 4, 2
- Fatty Acid Degradation: 3, 4
- Vitamins and Cofactor Biosynthesis: 3, 2
- Nucleotides and nucleic acids: 3, 2
- Nucleotide Metabolism: 3, 3
- TCA cycle: 3, 5
- Carbohydrates and related molecules: 3, 2
- Pyrimidine catabolism: 3, 1
- Sterol Biosynthesis: 3, 1
- Central Metabolism: 3, 8
- Glucan Metabolism: 3, 1
- Glycine, serine, alanine, and threonine metabolism: 3, 2
- Glyoxylate Metabolism: 3, 2
- Anaplerotic Reactions: 3, 4
- Nucleotides: 2, 3
- Glycerolipid metabolism: 2, 2
- Redox Metabolism: 2, 1
- Membrane bioenergetics: 2, 2
- Purine metabolism: 2, 2
- Other Amino Acid Metabolism: 2, 2
- Folate biosynthesis: 2, 2
- Riboflavin metabolism: 2, 2
- Polyprenyl Metabolism: 2, 1
- Fatty acid activation: 2, 2
- Methylglyoxal Metabolism: 2, 1
- Starch and sucrose metabolism: 2, 2
- Biomass and maintenance functions: 2, 3
- Gluconeogenesis: 2, 2
- Respiration: 2, 2
- Pentose and glucuronate interconversions: 2, 2
- Ubiquinone and other terpenoid-quinone biosynthesis: 1, 1
- Urea cycle and metabolism of amino groups: 1, 1
- Aminosugars metabolism: 1, 0
- IMP Biosynthesis: 1, 2
- Stickland Reaction: 1, 1
- Starch metabolism: 1, 1
- Phenylalanine, tyrosine and tryptophan biosynthesis: 1, 2
- Transport, ABC system: 1, 0
- Alternate Carbon and Nitrogen source, Amines and Polyamines Metabolism: 1, 1
- Lysine biosynthesis: 1, 1
- UTP/CTP de novo Synthesis: 1, 1
- Cellulose Metabolism: 1, 1
- Fatty Acid Metabolism: 1, 0
- Fatty acid synthesis: 1, 0
- Galactose metabolism: 1, 0
- Glycine, serine and threonine metabolism: 1, 1
- One carbon pool by folate: 1, 2
- Glycogen Metabolism: 1, 1
- Calvin cycle/Pentose phosphate pathway: 1, 0
- Butanoate metabolism: 1, 2
- Terpenoid backbone biosynthesis: 1, 1
- Energy Metabolism: 1, 0
- Citrate cycle (TCA cycle): 1, 1
- Respiratory chain: 1, 1
- Laminarine Metabolism: 1, 1
- 1 2 Propanediol Catabolism: 1, 0
- Glutathione metabolism: 1, 0
- Aromatic Acid Breakdown: 1, 1
- Propanoate metabolism: 1, 3
- Vitamin B6 metabolism: 1, 2
- Pyridoxine Metabolism: 1, 1
- Fructose and mannose metabolism: 1, 0
- Secondary transporters: 1, 1
- Sulfur Cysteine and methionine metabolism: 1, 0
- Cofactor and Prosthetic Group Metabolism: 1, 3
- Nucleotide interconversion: 1, 0
- Aminosugar metabolism: 1, 1

Biomass reaction Biomass reaction: 0.000215957 10-Formyltetrahydrofolate + 0.497466 L-Alanine + 0.000215957 S-Adenosyl-L-methionine + 0.286451 L-Arginine + 0.233442 L-Asparagine + 0.233442 L-Aspartate + 52.4155 ATP + 0.00504062 Calcium + 0.00504062 Chloride + 0.000557809 Coenzyme A + 9.68419e-05 Co2+ + 0.129292 CTP + 0.000686609 Cu2+ + 0.0886878 L-Cysteine + 0.0253397 DATP + 0.0261638 DCTP + 0.0261638 DGTP + 0.0253397 DTTP + 0.000215957 Flavin adenine dinucleotide oxidized + 0.00650293 Fe2+ + 0.00756142 Fe3+ + 0.254849 L-Glutamine + 0.254849 L-Glutamate + 0.59329 Glycine + 0.208303 GTP + 47.0666 H2O + 0.0917461 L-Histidine + 0.281354 L-Isoleucine + 0.189029 Potassium + 0.436303 L-Leucine + 0.332324 L-Lysine + 0.148832 L-Methionine + 0.00840103 Magnesium + 0.000215957 5,10-Methylenetetrahydrofolate + 0.000669178 Mn2+ + 9.68419e-05 Menaquinol 8 + 0.00177318 Nicotinamide adenine dinucleotide + 0.000432883 Nicotinamide adenine dinucleotide phosphate + 0.179414 L-Phenylalanine + 0.214074 L-Proline + 0.000215957 Pyridoxal 5'-phosphate + 0.000215957 Riboflavin + 0.208977 L-Serine + 0.004201 Sulfate + 0.000215957 5,6,7,8-Tetrahydrofolate + 0.000215957 Thiamine diphosphate + 0.245675 L-Threonine + 0.0550478 L-Tryptophan + 0.133541 L-Tyrosine + 0.0968419 Undecaprenyl-diphospho-N-acetylmuramoyl-(N-acetylglucosamine)-L-ala-D-glu-meso-2,6-diaminopimeloyl-D-ala-D-ala + 0.139553 UTP + 0.409798 L-Valine + 0.000330231 Zinc => 52.2462 ADP + 52.2462 H+ + 52.242 Phosphate + 0.749462 Diphosphate